# Vesicle trafficking > post-Golgi trafficking > clathrin coated vesicle (CCV) machinery > AP-2 cargo adaptor complex > small subunit sigma (AP2S)

Organism: Chenopodium quinoa
Source: MapMan bin assignment (PLAZA 5.0)

Genes assigned to this bin (2):
- LOC110724822 (AP-2 complex subunit sigma)
- LOC110694692 (AP-2 complex subunit sigma)

Identifier: 22.3.1.3.4
Parent bin: Vesicle trafficking > post-Golgi trafficking > clathrin coated vesicle (CCV) machinery > AP-2 cargo adaptor complex
